Organism: Acinetobacter venetianus RAG-1 = CIP 110063. Proteins placed by automatic annotation (unreviewed entries).

Member: UDP-N-acetylglucosamine diphosphorylase (EC 2.7.7.23); glucosamine-1-phosphate N-acetyltransferase (EC 2.3.1.157). Genes: glmU (F959_01053, N8ZWW8)
  N-acetyl-alpha-D-glucosamine 1-phosphate + UTP + H(+) = UDP-N-acetyl-alpha-D-glucosamine + diphosphate [RHEA:13509]
  alpha-D-glucosamine 1-phosphate + acetyl-CoA = N-acetyl-alpha-D-glucosamine 1-phosphate + CoA + H(+) [RHEA:13725]
Member: UDP-3-O-(3-hydroxymyristoyl)glucosamine N-acyltransferase (EC 2.3.1.191). Genes: lpxD (F959_01831, N8ZZ22)
  a UDP-3-O-[(3R)-3-hydroxyacyl]-alpha-D-glucosamine + a (3R)-hydroxyacyl-[ACP] = a UDP-2-N,3-O-bis[(3R)-3-hydroxyacyl]-alpha-D-glucosamine + holo-[ACP] + H(+) [RHEA:53836]
Member: lipid-A-disaccharide synthase (EC 2.4.1.182). Genes: lpxB (F959_01870, N8YJW1)
  a lipid X + a UDP-2-N,3-O-bis[(3R)-3-hydroxyacyl]-alpha-D-glucosamine = a lipid A disaccharide + UDP + H(+) [RHEA:67828]

Pathway: LPS lipid A biosynthesis (bacterial outer membrane biogenesis) in Acinetobacter venetianus RAG-1 = CIP 110063.
